L-tryptophan degradation via kynurenine pathway in Rhodohalobacter barkolensis

Class: Amino-acid degradation. Proteins placed by automatic annotation (unreviewed entries).

Sub-pathway: L-kynurenine from L-tryptophan
Step 1 of 2: tryptophan 2,3-dioxygenase (EC 1.13.11.11). Genes: kynA (CWD77_10850, A0A2N0VFZ7)
  L-tryptophan + O2 = N-formyl-L-kynurenine [RHEA:24536]
